A KEGG organism pathway
Organism: Litchfieldia suaedae (Prokaryotes > Bacteria > Bacilli > Litchfieldia)
Derived from the reference map by orthology, which does not show that the pathway is active here.

[Reaction sequence 1]
(1) Acetyl-CoA + Oxaloacetate <=> Citrate. Citrate + CoA <=> Acetyl-CoA + H2O + Oxaloacetate (R00351, EC 2.3.3.1, 2.3.3.5). Catalysed by citrate synthase: IM538_03685, citZ (IM538_18675).
(2) Citrate <=> cis-Aconitate. Citrate <=> cis-Aconitate + H2O (R01325, EC 4.2.1.3). Catalysed by aconitate hydratase: acnA (IM538_11440).
(3) cis-Aconitate <=> Isocitrate. Isocitrate <=> cis-Aconitate + H2O (R01900, EC 4.2.1.3). Catalysed by aconitate hydratase: acnA.
(4) Isocitrate => Glyoxylate. Isocitrate <=> Succinate + Glyoxylate (R00479, EC 4.1.3.1). Catalysed by isocitrate/methylisocitrate lyase: aceA (IM538_04775).
(5) Acetyl-CoA + Glyoxylate <=> (S)-Malate. (S)-Malate + CoA <=> Acetyl-CoA + H2O + Glyoxylate (R00472, EC 2.3.3.9). Catalysed by malate synthase: aceB (IM538_04770).
(6) (S)-Malate <=> Oxaloacetate. (S)-Malate + NAD+ <=> Oxaloacetate + NADH + H+ (R00342, EC 1.1.1.37). Catalysed by malate dehydrogenase: mdh (IM538_18665).

[Reaction sequence 2]
(1) Propanoyl-CoA => (S)-Methylmalonyl-CoA. ATP + Propanoyl-CoA + HCO3- <=> ADP + Orthophosphate + (S)-Methylmalonyl-CoA (R01859, EC 6.4.1.3). Catalysed by propionyl-CoA carboxylase beta subunit: IM538_16400.
(2) (S)-Methylmalonyl-CoA => (R)-Methylmalonyl-CoA. (R)-Methylmalonyl-CoA <=> (S)-Methylmalonyl-CoA (R02765, EC 5.1.99.1). Catalysed by methylmalonyl-CoA/ethylmalonyl-CoA epimerase: mce (IM538_16405).
(3) (R)-Methylmalonyl-CoA <=> Succinyl-CoA (R00833, EC 5.4.99.2). Catalysed by methylmalonyl-CoA mutase: scpA (IM538_16435), IM538_16440.

[Further reactions]
* Acetyl-CoA => Acetoacetyl-CoA. 2 Acetyl-CoA <=> CoA + Acetoacetyl-CoA (R00238, EC 2.3.1.16, 2.3.1.9). Catalysed by acetyl-CoA C-acetyltransferase: IM538_04455, IM538_04895, IM538_16245, IM538_22775.
* (2S)-Ethylmalonyl-CoA <=> (2R)-Ethylmalonyl-CoA (R09979, EC 5.1.99.1). Catalysed by methylmalonyl-CoA/ethylmalonyl-CoA epimerase: mce.
* 2-Phosphoglycolate => Glycolate. 2-Phosphoglycolate + H2O <=> Glycolate + Orthophosphate (R01334, EC 3.1.3.18). Catalysed by phosphoglycolate phosphatase: IM538_08895.
* Glycolate + Oxygen <=> Glyoxylate + Hydrogen peroxide (R00475, EC 1.1.3.15). Catalysed by glycolate dehydrogenase FAD-linked subunit: glcD (IM538_23195); glycolate dehydrogenase iron-sulfur subunit: IM538_23190.
* Hydrogen peroxide => Oxygen. 2 Hydrogen peroxide <=> Oxygen + 2 H2O (R00009, EC 1.11.1.6). Catalysed by catalase: IM538_04155.
* Glyoxylate + L-Glutamate => 2-Oxoglutarate + Glycine. Glycine + 2-Oxoglutarate <=> Glyoxylate + L-Glutamate (R00372, EC 2.6.1.-). Catalysed by 2-aminoadipate transaminase: IM538_23155.
* Glyoxylate => Glycine. L-Alanine + Glyoxylate <=> Pyruvate + Glycine (R00369, EC 2.6.1.-). Catalysed by 2-aminoadipate transaminase: IM538_23155.
* Glycine => L-Serine. 5,10-Methylenetetrahydrofolate + Glycine + H2O <=> Tetrahydrofolate + L-Serine (R00945, EC 2.1.2.1). Catalysed by glycine hydroxymethyltransferase: IM538_22615.
* Hydroxypyruvate => D-Glycerate. D-Glycerate + NAD+ <=> Hydroxypyruvate + NADH + H+ (R01388, EC 1.1.1.26). Catalysed by glyoxylate reductase: IM538_21950.
* Glycine => Ammonia. Glycine + Tetrahydrofolate + NAD+ <=> 5,10-Methylenetetrahydrofolate + Ammonia + CO2 + NADH + H+ (R01221, EC 1.4.1.27). Catalysed by glycine cleavage system P protein (glycine dehydrogenase) subunit 1: gcvPA (IM538_16750); glycine cleavage system P protein (glycine dehydrogenase) subunit 2: gcvPB (IM538_16745); dihydrolipoyl dehydrogenase: lpdA (IM538_10005), lpdA (IM538_12490), lpdA (IM538_16465); glycine cleavage system T protein (aminomethyltransferase): gcvT (IM538_16755); glycine cleavage system H protein: gcvH (IM538_20405).
* Glycolate => Glyoxylate. Glycolate + Acceptor <=> Glyoxylate + Reduced acceptor (R00476, EC 1.1.99.14). Catalysed by glycolate dehydrogenase FAD-linked subunit: glcD; glycolate dehydrogenase iron-sulfur subunit: IM538_23190.
* Glycolate <=> Glyoxylate. Glycolate + NAD+ <=> Glyoxylate + NADH + H+ (R00717, EC 1.1.1.26). Catalysed by glyoxylate reductase: IM538_21950.
* L-Glutamate => L-Glutamine. ATP + L-Glutamate + Ammonia <=> ADP + Orthophosphate + L-Glutamine (R00253, EC 6.3.1.2). Catalysed by glutamine synthetase: glnA (IM538_11305).
* Acetate => Acetyl-CoA. ATP + Acetate + CoA <=> AMP + Diphosphate + Acetyl-CoA (R00235, EC 6.2.1.1). Catalysed by acetyl-CoA synthetase: IM538_18855, acsA (IM538_18920).
* 4-Hydroxy-2-oxoglutarate <=> Pyruvate + Glyoxylate (R00470, EC 4.1.3.42). Catalysed by 2-dehydro-3-deoxyphosphogluconate aldolase / (4S)-4-hydroxy-2-oxoglutarate aldolase: eda (IM538_03610).
* N-Formylderivatives => Formate. L-Formylkynurenine + H2O <=> Formate + L-Kynurenine (R01959, EC 3.5.1.9). Catalysed by arylformamidase: kynB (IM538_09735), IM538_16375.

This pathway is Glyoxylate and dicarboxylate metabolism - Litchfieldia suaedae.
KEGG pathway csua00630
Class: Metabolism > Carbohydrate metabolism

[Modules complete in this genome]
* Glyoxylate cycle (M00012)
* Glycine cleavage system (M00621)
